Complex: Predicted complex AGO1-AGO3-AGO4-TNRC6A and others
Organism: Homo sapiens
Complex Portal accession: CPX-19889

Components:
- TNRC6A (Trinucleotide repeat-containing gene 6A protein, UniProt Q8NDV7)
- AGO3 (Protein argonaute-3, UniProt Q9H9G7)
- TNRC6C (Trinucleotide repeat-containing gene 6C protein, UniProt Q9HCJ0)
- AGO4 (Protein argonaute-4, UniProt Q9HCK5)
- AGO1 (Protein argonaute-1, UniProt Q9UL18)
- TNRC6B (Trinucleotide repeat-containing gene 6B protein, UniProt Q9UPQ9)

hu.MAP: huMAP3_11061.1
Evidence: machine learning method evidence used in automatic assertion (ECO:0008004)